Organism: Leptospira ilyithenensis. Proteins placed by automatic annotation (unreviewed entries).

Sub-pathway: AMP from ADP
Step 1 of 1: adenylate kinase (EC 2.7.4.3). Genes: adk (EHS11_14305, A0A4R9LMC0)
  AMP + ATP = 2 ADP [RHEA:12973]

Sub-pathway: AMP from adenine
Step 1 of 1: adenine phosphoribosyltransferase (EC 2.4.2.7). Genes: apt (EHS11_01475, A0A4R9LT46)
  AMP + diphosphate = 5-phospho-alpha-D-ribose 1-diphosphate + adenine [RHEA:16609]

Pathway: AMP biosynthesis via salvage pathway (purine metabolism) in Leptospira ilyithenensis.
